Organism: Rhodohalobacter mucosus. Proteins placed by automatic annotation (unreviewed entries).

Sub-pathway: nicotinate D-ribonucleotide from nicotinate
Step 1 of 1: nicotinate phosphoribosyltransferase (EC 6.3.4.21). Genes: DDZ15_08345 (A0A316TS98), DDZ15_04480 (A0A316TUW7)
  5-phospho-alpha-D-ribose 1-diphosphate + nicotinate + ATP + H2O = nicotinate beta-D-ribonucleotide + ADP + phosphate + diphosphate [RHEA:36163]

Sub-pathway: deamido-NAD(+) from nicotinate D-ribonucleotide
Step 1 of 1: nicotinate-nucleotide adenylyltransferase (EC 2.7.7.18). Genes: nadD (DDZ15_07405, A0A316U1Z1)
  nicotinate beta-D-ribonucleotide + ATP + H(+) = deamido-NAD(+) + diphosphate [RHEA:22860]

Sub-pathway: NAD(+) from deamido-NAD(+) (L-Gln route)
Step 1 of 1: NAD(+) synthase (glutamine-hydrolyzing) (EC 6.3.5.1). Genes: nadE (DDZ15_15590, A0A316TNK8), nadE (DDZ15_08145, A0A316TPE5)
  deamido-NAD(+) + L-glutamine + ATP + H2O = L-glutamate + AMP + diphosphate + NAD(+) + H(+) [RHEA:24384]

Pathway: NAD(+) biosynthesis (cofactor biosynthesis) in Rhodohalobacter mucosus.
